EMBL GEMs Bradyrhizobium valentinum LmjM3: Folate biosynthesis
Organism: Bradyrhizobium valentinum LmjM3
3 reactions and 1 gene.
The model file names no subsystems; reactions are grouped by the subsystem or pathway that their identifiers have in BiGG, VMH, KEGG or MetaCyc, so a group may be only a fragment of its pathway.

1. Dihydroneopterin aldolase
   Dihydroneopterin → Glycolaldehyde + 2 Amino 4 hydroxy 6 hydroxymethyl 7 8 dihydropteridine  (cytosol)

2. Dihydropteroate synthase
   4-Aminobenzoate + 2 Amino 4 hydroxy 6 hydroxymethyl 7 8 dihydropteridine → Dihydropteroate + H2O  (cytosol)
   Genes: WP_057854852.1

3. PABB, EC 2.6.1.85
   Chorismate + Ammonium → 4-amino-4-deoxychorismate + H2O  (cytosol)